A KEGG organism pathway
Organism: Parus major (Great Tit) (Eukaryotes > Animals > Birds > Passeriformes)
The steps and any description are KEGG's general ones. This genome's genes are matched to them by orthology.

Reactions:
- beta-Carotene => Retinal. beta-Carotene + Oxygen <=> 2 Retinal (R00032, EC 1.13.11.63). Catalysed by beta-carotene 15,15'-dioxygenase: BCO1 (107209839).
- Retinal => Retinoate. Retinal + NAD+ + H2O <=> Retinoate + NADH + H+ (R02123, EC 1.2.1.36). Catalysed by retinal dehydrogenase: ALDH1A2 (107209234), ALDH1A3 (107209559), ALDH1A1 (107215910).
- Retinoate => all-trans-Retinoyl-beta-glucuronide. Retinoate + UDP-glucuronate <=> all-trans-Retinoyl-beta-glucuronide + UDP (R02902, EC 2.4.1.17). Catalysed by glucuronosyltransferase: 107203168, 107207265.
- Retinoate => all-trans-18-Hydroxyretinoic acid. Retinoate + [Reduced NADPH---hemoprotein reductase] + Oxygen <=> all-trans-18-Hydroxyretinoic acid + [Oxidized NADPH---hemoprotein reductase] + H2O (R08390, EC 1.14.14.1, 1.14.14.-). Catalysed by cytochrome P450 family 2 subfamily C: 107207028, 107212622; cytochrome P450 family 3 subfamily A: 107210919, 107211377; cytochrome P450 family 26 subfamily A: 107206536; cytochrome P450 family 26 subfamily B: 107202637; cytochrome P450 family 26 subfamily C: 107206529.
- Retinoate => all-trans-5,6-Epoxyretinoic acid. Retinoate + NADPH + H+ + Oxygen <=> all-trans-5,6-Epoxyretinoic acid + NADP+ + H2O (R08391, EC 1.14.14.1). Catalysed by cytochrome P450 family 3 subfamily A: 107210919, 107211377.
- Retinoate => all-trans-4-Hydroxyretinoic acid. Retinoate + [Reduced NADPH---hemoprotein reductase] + Oxygen <=> all-trans-4-Hydroxyretinoic acid + [Oxidized NADPH---hemoprotein reductase] + H2O (R08392, EC 1.14.14.1, 1.14.14.-). Catalysed by cytochrome P450 family 2 subfamily C: 107207028, 107212622; cytochrome P450 family 2 subfamily W1: 107211343; cytochrome P450 family 3 subfamily A: 107210919, 107211377; cytochrome P450 family 26 subfamily A: 107206536; cytochrome P450 family 26 subfamily B: 107202637; cytochrome P450 family 26 subfamily C: 107206529.
- Retinal => Retinoate. Retinal + Oxygen + H2O <=> Retinoate + Hydrogen peroxide (R02125, EC 1.2.3.1). Catalysed by aldehyde oxidase: AOX1 (107207425).
- 11-cis-Retinal <=> 11-cis-Retinol. 11-cis-Retinol + NAD+ <=> 11-cis-Retinal + NADH + H+ (R03048, EC 1.1.1.-). Catalysed by retinol dehydrogenase 10: RDH10 (107200670).
- 11-cis-Retinol => 11-cis-Retinyl palmitate. Palmitoylphosphatidylcholine + 11-cis-Retinol <=> 11-cis-Retinyl palmitate + 2-Acyl-sn-glycero-3-phosphocholine (R08389, EC 2.3.1.135). Catalysed by phosphatidylcholine-retinol O-acyltransferase: LRAT (107202673).
- 11-cis-Retinal <=> 11-cis-Retinol. 11-cis-Retinol + NADP+ <=> 11-cis-Retinal + NADPH + H+ (R08380, EC 1.1.1.-). Catalysed by retinol dehydrogenase 10: RDH10.
- 9-cis-Retinal => 9-cis-Retinoic acid. 9-cis-Retinal + Oxygen + H2O <=> 9-cis-Retinoic acid + Hydrogen peroxide (R08384, EC 1.2.3.1). Catalysed by aldehyde oxidase: AOX1.
- 9-cis-Retinal => 9-cis-Retinoic acid. 9-cis-Retinal + NAD+ + H2O <=> 9-cis-Retinoic acid + NADH + H+ (R08385, EC 1.2.1.36). Catalysed by retinal dehydrogenase: ALDH1A2, ALDH1A3, ALDH1A1.
- 9-cis-Retinol <=> 9-cis-Retinal. 9-cis-Retinol + NADP+ <=> 9-cis-Retinal + NADPH + H+ (R08383, EC 1.1.1.-). Catalysed by retinol dehydrogenase 12: 107205238.
- Retinol <=> Retinal. Retinol + NAD+ <=> Retinal + NADH + H+ (R02124, EC 1.1.1.1, 1.1.1.105). Catalysed by S-(hydroxymethyl)glutathione dehydrogenase / alcohol dehydrogenase: 107202992; retinol dehydrogenase 16: 107198558; alcohol dehydrogenase 1/7: 107202990, 107202991; all-trans-retinol dehydrogenase (NAD+): 107201015, 107214541.
- Retinyl ester => Retinol. Retinyl palmitate + H2O <=> Retinol + Hexadecanoic acid (R02368, EC 3.1.1.-). Catalysed by patatin-like phospholipase domain-containing protein 4: PNPLA4 (107211355).
- Retinol => all-trans-13,14-Dihydroretinol. all-trans-13,14-Dihydroretinol + Acceptor <=> Retinol + Reduced acceptor (R07163, EC 1.3.99.23). Catalysed by all-trans-retinol 13,14-reductase: 107199008, RETSAT (107213871).
- Retinol <=> Retinal. Retinol + NADP+ <=> Retinal + NADPH + H+ (R08379, EC 1.1.1.300, 1.1.1.-). Catalysed by short-chain dehydrogenase/reductase 3: DHRS3 (107213682); retinol dehydrogenase 8: 107208378, RDH8 (107215051); retinol dehydrogenase 10: RDH10; retinol dehydrogenase 12: 107205238.
- Retinol => Retinyl ester. Phosphatidylcholine + Retinol <=> 2-Acyl-sn-glycero-3-phosphocholine + Retinyl ester (R08387, EC 2.3.1.135). Catalysed by phosphatidylcholine-retinol O-acyltransferase: LRAT.
- Retinyl ester => 11-cis-Retinol. Retinyl ester + H2O <=> 11-cis-Retinol + Fatty acid (R08388, EC 3.1.1.64). Catalysed by retinoid isomerohydrolase / lutein isomerase: RPE65 (107208456).
- Retinol => all-trans-3,4-Didehydroretinol. Retinol + 2 Reduced adrenal ferredoxin + 2 H+ + Oxygen <=> all-trans-3,4-Didehydroretinol + 2 Oxidized adrenal ferredoxin + 2 H2O (R11952, EC 1.14.19.53). Catalysed by all-trans-retinol 3,4-desaturase: 107207282.

Name of this pathway: Retinol metabolism - Parus major (Great Tit)
KEGG pathway pmaj00830
Class: Metabolism > Metabolism of cofactors and vitamins
